MapMan bin: Chromatin organisation > DNA methylation > RNA-directed DNA methylation (RdDM) pathway > downstream SUVH-DNAJ methylation reader complex
Species: Sequoiadendron giganteum
Database: MapMan bin assignment (PLAZA 5.0)
Identifier: 12.5.1.16
Parent bin: Chromatin organisation > DNA methylation > RNA-directed DNA methylation (RdDM) pathway
Child terms with annotated genes: Chromatin organisation > DNA methylation > RNA-directed DNA methylation (RdDM) pathway > downstream SUVH-DNAJ methylation reader complex > methylated DNA binding component SUVH1/3 (2); Chromatin organisation > DNA methylation > RNA-directed DNA methylation (RdDM) pathway > downstream SUVH-DNAJ methylation reader complex > chaperone component DNAJ1/2 (1)

Chromatin organisation > DNA methylation > RNA-directed DNA methylation (RdDM) pathway > downstream SUVH-DNAJ methylation reader complex > methylated DNA binding component SUVH1/3 (2):
SEGI_00928, SEGI_16515

Chromatin organisation > DNA methylation > RNA-directed DNA methylation (RdDM) pathway > downstream SUVH-DNAJ methylation reader complex > chaperone component DNAJ1/2 (1):
SEGI_12744
